One subsystem of 1891097.9 (emmamglass/ProbioticsAndWomensHealth), a genome-scale metabolic model of Macrococcoides goetzii: 13 reactions and 14 genes.
The model file names no subsystems; reactions are grouped by the subsystem or pathway that their identifiers have in BiGG, VMH, KEGG or MetaCyc, so a group may be only a fragment of its pathway.
The model names genes by KEGG entries, such as macr:BHM04_04955. These are probably homologs, not this organism's own genes.

- 2-C-methyl-D-erythritol4-phosphate + NADP ⇌ 1-deoxy-D-xylulose5-phosphate + NADPH + H+ in the cytosol. 1-Deoxy-D-xylulose-5-phosphate isomeroreductase (EC 1.1.1.267), encoded by macr:BHM04_04955.
- 4--cytidine5-diphospho-2-C-methyl-D-erythritol + ATP ⇌ 2-phospho-4--cytidine5-diphospho-2-C-methyl-D-erythritol + ADP + H+ in the cytosol. Cdp-Me Kinase (EC 2.7.1.148), encoded by macr:BHM04_11055.
- 2-C-methyl-D-erythritol2-4-cyclodiphosphate + 2 H+ + 2 Reducedferredoxin ⇌ H2O + 1-Hydroxy-2-methyl-2-butenyl 4-diphosphate + 2 Oxidizedferredoxin in the cytosol. (E)-4-hydroxy-3-methylbut-2-en-1-yl-diphosphate:oxidized ferredoxin (EC 1.17.7.1), encoded by macr:BHM04_02975.
- 1-Hydroxy-2-methyl-2-butenyl 4-diphosphate + NADH + H+ → DMAPP + H2O + NAD in the cytosol. (E)-4-hydroxy-3-methylbut-2-en-1-yl diphosphate reductase (EC 1.17.1.2), encoded by mthz:MOTHA_c14000 or macr:BHM04_02940.
- Isopentenyldiphosphate ⇌ DMAPP in the cytosol. Isopentenylpyrophosphate Isomerase (EC 5.3.3.2), encoded by lgc:A9176_01770 or mesq:C7H62_2255 or cagg:HYG79_05200.
- Isopentenyldiphosphate + DMAPP → PPi + H+ + Geranyldiphosphate in the cytosol. (2E,6E)-farnesyl diphosphate synthetase (EC 2.5.1.1), encoded by macr:BHM04_03170.
- Geranyldiphosphate + Isopentenyldiphosphate → PPi + H+ + Farnesyldiphosphate in the cytosol. (2E,6E)-farnesyl diphosphate synthase (EC 2.5.1.10), encoded by macr:BHM04_03170.
- Farnesyldiphosphate + 3 Isopentenyldiphosphate → all-trans-Hexaprenyl diphosphate + 3 PPi + 3 H+ in the cytosol. Hexaprenyl-Diphosphate Synthase [(2E,6E)-Farnesyl-Diphosphate Specific] (EC 2.5.1.83), encoded by macr:BHM04_03495 or mcl:MCCL_1123.
- 5 Isopentenyldiphosphate + Farnesyldiphosphate → Farnesylfarnesylgeraniol + 5 PPi + 5 H+ in the cytosol. (2E,6E)-Farnesyl-Diphosphate:Isopentenyl-Diphosphate Farnesyltranstransferase (Adding 5 Isopentenyl Units) (EC 2.5.1.90), encoded by caby:Cabys_4200.
- Isopentenyldiphosphate + Farnesyldiphosphate → PPi + H+ + Geranylgeranyl diphosphate in the cytosol. Trans,Trans-Farnesyl-Diphosphate:Isopentenyl-Diphosphate Farnesyltranstransferase (EC 2.5.1.29), encoded by macr:BHM04_03170.
- NADPH + H+ + 1-Hydroxy-2-methyl-2-butenyl 4-diphosphate → Isopentenyldiphosphate + H2O + NADP in the cytosol. (E)-4-hydroxy-3-methylbut-2-en-1-yl diphosphate reductase (EC 1.17.1.2), encoded by mthz:MOTHA_c14000 or macr:BHM04_02940.
- trans,trans,cis-Geranylgeranyl diphosphate + 7 Isopentenyldiphosphate → 7 PPi + 7 H+ + Bactoprenyl diphosphate in the cytosol. Di-Trans,Poly-Cis-Decaprenyl-Diphosphate:Isopentenyl-Diphosphate (EC 2.5.1.31), encoded by macr:BHM04_04965.
- CMP + 2-C-methyl-D-erythritol2-4-cyclodiphosphate → 2-phospho-4--cytidine5-diphospho-2-C-methyl-D-erythritol in the cytosol. 2-C-methyl-D-erythritol 2,4-cyclodiphosphate synthase (EC 4.6.1.12), encoded by macr:BHM04_11300.

Genes: macr:BHM04_04955, macr:BHM04_11055, mthz:MOTHA_c14000, macr:BHM04_02940, lgc:A9176_01770, mesq:C7H62_2255, cagg:HYG79_05200, macr:BHM04_03495, mcl:MCCL_1123, caby:Cabys_4200, macr:BHM04_02975, macr:BHM04_11300, macr:BHM04_04965, macr:BHM04_03170

Subsystem: Terpenoid backbone biosynthesis